Nutrient uptake > sulfur assimilation
Allium sativum, MapMan bin assignment (PLAZA 5.0)

Identifier: 25.2
Parent bin: Nutrient uptake
Child terms with annotated genes: Nutrient uptake > sulfur assimilation > sulfate assimilation (6); Nutrient uptake > sulfur assimilation > sulfite detoxification (1)

Nutrient uptake > sulfur assimilation > sulfate assimilation (6):
- Asa2G04650
- Asa2G06064
- Asa2G06389
- Asa2G06461
- Asa5G00271
- Asa7G02208

Nutrient uptake > sulfur assimilation > sulfite detoxification (1):
Asa5G04379
